Protein homeostasis > ubiquitin-proteasome system > ubiquitin-fold protein deconjugation > ubiquitin deconjugation > UCH deubiquitinase activities > deubiquitinase (UCH1/2)
Selaginella moellendorffii, MapMan bin assignment (PLAZA 5.0)

Identifier: 19.2.3.1.3.1
Parent bin: Protein homeostasis > ubiquitin-proteasome system > ubiquitin-fold protein deconjugation > ubiquitin deconjugation > UCH deubiquitinase activities

Genes assigned to this bin (1):
- SMO117G0230
